# Mismatch repair - Lacibacter sediminis
KEGG pathway lacs03430
Organism: Lacibacter sediminis (Prokaryotes > Bacteria > Bacteroidota > Lacibacter)
Genes are placed on KEGG's reference pathway by orthology. The organism may not use every step.
Class: Genetic Information Processing > Replication and repair

DNA mismatch repair (MMR) is a highly conserved biological pathway that plays a key role in maintaining genomic stability. MMR corrects DNA mismatches generated during DNA replication, thereby preventing mutations from becoming permanent in dividing cells. MMR also suppresses homologous recombination and was recently shown to play a role in DNA damage signaling. Defects in MMR are associated with genome-wide instability, predisposition to certain types of cancer including HNPCC, resistance to certain chemotherapeutic agents, and abnormalities in meiosis and sterility in mammalian systems. The Escherichia coli MMR pathway has been extensively studied and is well characterized. In E. coli, the mismatch-activated MutS-MutL-ATP complex licenses MutH to incise the nearest unmethylated GATC sequence. UvrD and an exonuclease generate a gap. This gap is filled by pol III and DNA ligase. The GATC sites are then methylated by Dam. Several human MMR proteins have been identified based on their homology to E. coli MMR proteins. These include human homologs of MutS and MutL. Although E. coli MutS and MutL proteins are homodimers, human MutS and MutL homologs are heterodimers. The role of hemimethylated dGATC sites as a signal for strand discrimination is not conserved from E. coli to human. Human MMR is presumed to be nick-directed in vivo, and is thought to discriminate daughter and template strands using a strand-specific nick.

Genes:
mutS (H4075_15675): DNA mismatch repair protein MutS [K03555]
H4075_10395: DNA mismatch repair protein MutS [K07456]
mutL (H4075_20715): DNA mismatch repair endonuclease MutL [K03572]
H4075_00970: UvrD-helicase domain-containing protein [K03657; EC 5.6.2.4]
H4075_02380: ATP-dependent helicase [K03657; EC 5.6.2.4]
H4075_09920: ATP-dependent helicase [K03657; EC 5.6.2.4]
recJ (H4075_03975): single-stranded-DNA-specific exonuclease RecJ [K07462; EC 3.1.-.-]
H4075_14810: single-stranded DNA-binding protein [K03111]
ssb (H4075_17600): single-stranded DNA-binding protein [K03111]
H4075_19595: single-stranded DNA-binding protein [K03111]
dnaE (H4075_09040): DNA polymerase III subunit alpha [K02337; EC 2.7.7.7]
dnaN (H4075_21550): DNA polymerase III subunit beta [K02338; EC 2.7.7.7]
H4075_17070: DNA polymerase III subunit gamma/tau [K02343; EC 2.7.7.7]
holA (H4075_11990): DNA polymerase III subunit delta [K02340; EC 2.7.7.7]
H4075_01650: hypothetical protein [K02341; EC 2.7.7.7]
H4075_10290: GIY-YIG nuclease family protein [K02342; EC 2.7.7.7]
H4075_12500: 3'-5' exonuclease [K02342; EC 2.7.7.7]
ligA (H4075_01400): NAD-dependent DNA ligase LigA [K01972; EC 6.5.1.2]
H4075_09905: Dam family site-specific DNA-(adenine-N6)-methyltransferase [K06223; EC 2.1.1.72]
